Proline degradation in Nitrogeniibacter mangrovi M9-3-2

Genome GCF_010983895.1 (Betaproteobacteria); 2 of 2 orthologous groups present.

- AdhE, Succinate-semialdehyde dehydrogenase (COG1012; EC 1.2.1.16): G3580_RS00535 (WP_173763406.1, 486 aa), G3580_RS02420 (WP_173763748.1, 504 aa), G3580_RS06710 (WP_173764529.1, 505 aa), G3580_RS07465 (WP_173764660.1, 506 aa), G3580_RS08250 (WP_173764801.1, 484 aa), G3580_RS09130 (WP_173764954.1, 485 aa), G3580_RS12770 (WP_173766074.1, 477 aa), G3580_RS17490 (WP_173767670.1, 479 aa)
- PutA, Proline dehydrogenase (COG0506; EC 1.5.5.2): G3580_RS13515 (WP_173766323.1, 1220 aa), G3580_RS20315 (WP_217424553.1, 248 aa)
